A KEGG organism pathway
Organism: Jeotgalibaca dankookensis (Prokaryotes > Bacteria > Bacilli > Jeotgalibaca)
Derived from the reference map by orthology, which does not show that the pathway is active here.

## Interactions and regulation (reference wiring, genes placed by orthology)
- Key: -> activation, -| inhibition, => induced expression, =| repressed expression, --- binding, -+- dissociation, ..> indirect effect, -/- lost interaction, ... state change.
- iscS_1/iscS_2 -> thiI

## Genes
- iscS_1 (BW727_100462): Cysteine desulfurase IscS [K04487; EC 2.8.1.7]
- iscS_2 (BW727_100486): Cysteine desulfurase IscS [K04487; EC 2.8.1.7]
- mnmA (BW727_100488): tRNA-specific 2-thiouridylase MnmA [K00566; EC 2.8.1.13]
- thiI (BW727_100463): putative tRNA sulfurtransferase [K03151; EC 2.8.1.4]

The pathway described above: Sulfur relay system - Jeotgalibaca dankookensis
KEGG pathway jda04122
Class: Genetic Information Processing > Folding, sorting and degradation

Ubiquitin and ubiquitin-like proteins (Ubls) are signalling messengers that control many cellular functions, such as cell proliferation, apoptosis, and DNA repair. It is suggested that Ub-protein modification evolved from prokaryotic sulfurtransfer systems. Molybdenum cofactor (Moco) and thiamin are sulfur-containing cofactors whose biosynthesis includes a key sulfur transfer step that uses unique sulfur carrier proteins, MoaD and ThiS. Ubiquitin, MoaD, and ThiS are all structurally related proteins whose C-termini are activated through adenylation by homologous E1-like enzymes. s2T biosynthesis may share similar chemistry with Moco and thiamin synthesis. In Saccharomyces cerevisiae, Urm1 and Uba4 function as part of a ubl protein conjugation system, though they have sequence homology to bacterial sulfur-transfer enzymes and the ability to function in sulfur transfer.
